# Lipopolysaccharide biosynthesis - Alteromonas macleodii English Channel 673
KEGG pathway amg00540
Organism: Alteromonas macleodii English Channel 673 (Prokaryotes > Bacteria > other Gammaproteobacteria > Alteromonas)
The steps and any description are KEGG's general ones. This genome's genes are matched to them by orthology.
Class: Metabolism > Glycan biosynthesis and metabolism

Lipopolysaccharide (LPS) is the major component of the outer membrane of Gram-negative bacteria consisting of three domains: a hydrophobic anchor called lipid A, a non-repeating core oligosaccharide (OS) and a repetitive glycan polymer called O-antigen or O-polysaccharide (O-PS). The enzymes for the biosynthesis of lipid A are well conserved among Gram-negative bacterial species. The core OS connecting lipid A with O-antigen is divided into inner and outer parts. Five core types, K-12 and R1-R4, are identified in Escherichia coli, with the common inner part composed of Kdo (ketodeoxyoctulosonic acid) and Hep (heptose) residues and the outer part made of various sugar residues. O-antigen is the most variable part used for serotyping of pathogenic Escherichia coli, where about 170 types are known. All three domains are involved in toxicity, pathogenicity, antimicrobial resistance and other activities.

KDO2-lipid A biosynthesis, Raetz pathway, LpxL-LpxM type (module M00060, partly present)
1) UDP-N-acetyl-alpha-D-glucosamine => UDP-3-O-(3-hydroxytetradecanoyl)-N-acetylglucosamine. (3R)-3-Hydroxytetradecanoyl-[acyl-carrier protein] + UDP-N-acetyl-alpha-D-glucosamine <=> Acyl-carrier protein + UDP-3-O-(3-hydroxytetradecanoyl)-N-acetylglucosamine (R04567, EC 2.3.1.129). Catalysed by UDP-N-acetylglucosamine acyltransferase: AMEC673_04615.
2) UDP-3-O-(3-hydroxytetradecanoyl)-N-acetylglucosamine => UDP-3-O-(3-hydroxytetradecanoyl)-D-glucosamine. UDP-3-O-(3-hydroxytetradecanoyl)-N-acetylglucosamine + H2O <=> UDP-3-O-(3-hydroxytetradecanoyl)-D-glucosamine + Acetate (R04587, EC 3.5.1.108). Catalysed by UDP-3-O-[3-hydroxymyristoyl] N-acetylglucosamine deacetylase: lpxC (AMEC673_14485).
3) UDP-3-O-(3-hydroxytetradecanoyl)-D-glucosamine => UDP-2,3-bis(3-hydroxytetradecanoyl)glucosamine. UDP-3-O-(3-hydroxytetradecanoyl)-D-glucosamine + (3R)-3-Hydroxytetradecanoyl-[acyl-carrier protein] <=> UDP-2,3-bis(3-hydroxytetradecanoyl)glucosamine + Acyl-carrier protein (R04550, EC 2.3.1.191). Catalysed by UDP-3-O-[3-hydroxymyristoyl] glucosamine N-acyltransferase: AMEC673_12760.
4) UDP-2,3-bis(3-hydroxytetradecanoyl)glucosamine => Lipid X. UDP-2,3-bis(3-hydroxytetradecanoyl)glucosamine + H2O <=> UMP + Lipid X (R04549, EC 3.6.1.54). Catalysed by UDP-2,3-diacylglucosamine hydrolase: AMEC673_11875.
5) UDP-2,3-bis(3-hydroxytetradecanoyl)glucosamine + Lipid X => Lipid A disaccharide. UDP-2,3-bis(3-hydroxytetradecanoyl)glucosamine + Lipid X <=> UDP + Lipid A disaccharide (R04606, EC 2.4.1.182). Catalysed by lipid-A-disaccharide synthase: AMEC673_04620.
6) Lipid A disaccharide => 2,3,2'3'-Tetrakis(3-hydroxytetradecanoyl)-D-glucosaminyl-1,6-beta-D-glucosamine 1,4'-bisphosphate. ATP + Lipid A disaccharide <=> ADP + 2,3,2'3'-Tetrakis(3-hydroxytetradecanoyl)-D-glucosaminyl-1,6-beta-D-glucosamine 1,4'-bisphosphate (R04657, EC 2.7.1.130). Catalysed by tetraacyldisaccharide 4'-kinase: AMEC673_09335.
7) 2,3,2'3'-Tetrakis(3-hydroxytetradecanoyl)-D-glucosaminyl-1,6-beta-D-glucosamine 1,4'-bisphosphate => 3-Deoxy-D-manno-octulosonyl-lipid IV(A). 2,3,2'3'-Tetrakis(3-hydroxytetradecanoyl)-D-glucosaminyl-1,6-beta-D-glucosamine 1,4'-bisphosphate + CMP-3-deoxy-D-manno-octulosonate <=> 3-Deoxy-D-manno-octulosonyl-lipid IV(A) + CMP (R04658, EC 2.4.99.12). Catalysed by 3-deoxy-D-manno-octulosonic-acid transferase: AMEC673_01520.
8) 3-Deoxy-D-manno-octulosonyl-lipid IV(A) => KDO2-lipid IVA. 3-Deoxy-D-manno-octulosonyl-lipid IV(A) + CMP-3-deoxy-D-manno-octulosonate <=> KDO2-lipid IVA + CMP (R05074, EC 2.4.99.13). Catalysed by 3-deoxy-D-manno-octulosonic-acid transferase: AMEC673_01520.
9) KDO2-lipid IVA => Lauroyl-KDO2-lipid IV(A). Dodecanoyl-[acyl-carrier protein] + KDO2-lipid IVA <=> Lauroyl-KDO2-lipid IV(A) + Acyl-carrier protein (R05146, EC 2.3.1.241). Catalysed by Kdo2-lipid IVA lauroyltransferase/acyltransferase: AMEC673_13600.
10) Lauroyl-KDO2-lipid IV(A) => KDO2-lipid A. Reaction R05075. No gene is listed for this step.

Further reactions
* 1-Dephospho-KDO2-lipid A => 1-PEtN-KDO2-lipid A. Phosphatidylethanolamine + 1-Dephospho-KDO2-lipid A <=> Diacylglycerol + 1-PEtN-KDO2-lipid A (R12202, EC 2.7.8.43). Catalysed by lipid A ethanolaminephosphotransferase: AMEC673_03840.
* Lipid IVB => Deacyl-lipid IVB. Lipid IVB + H2O <=> Deacyl-lipid IVB + (R)-3-Hydroxymyristic acid (R12198, EC 3.1.1.-). Catalysed by lipid A 3-O-deacylase: AMEC673_00170.
* 2,3,2'3'-Tetrakis(3-hydroxytetradecanoyl)-D-glucosaminyl-1,6-beta-D-glucosamine 1,4'-bisphosphate => Deacyl-lipid IVA. 2,3,2'3'-Tetrakis(3-hydroxytetradecanoyl)-D-glucosaminyl-1,6-beta-D-glucosamine 1,4'-bisphosphate + H2O <=> Deacyl-lipid IVA + (R)-3-Hydroxymyristic acid (R12199, EC 3.1.1.-). Catalysed by lipid A 3-O-deacylase: AMEC673_00170.
* 3-Deoxy-D-manno-octulosonyl-lipid IV(A) => 4-O-Phospho-alpha-Kdo-(2->6)-lipid IVA. 3-Deoxy-D-manno-octulosonyl-lipid IV(A) + ATP <=> 4-O-Phospho-alpha-Kdo-(2->6)-lipid IVA + ADP (R09767, EC 2.7.1.166). Catalysed by 3-deoxy-D-manno-octulosonic acid kinase: AMEC673_00280.
* KDO2-lipid A => KDO2-lipid A 1-(2-aminoethyl diphosphate). Phosphatidylethanolamine + KDO2-lipid A <=> Diacylglycerol + KDO2-lipid A 1-(2-aminoethyl diphosphate) (R11555, EC 2.7.8.43). Catalysed by lipid A ethanolaminephosphotransferase: AMEC673_03840.
* KDO2-lipid A 1-(2-aminoethyl diphosphate) => KDO2-lipid A 1,4'-bis(2-aminoethyl diphosphate). Phosphatidylethanolamine + KDO2-lipid A 1-(2-aminoethyl diphosphate) <=> Diacylglycerol + KDO2-lipid A 1,4'-bis(2-aminoethyl diphosphate) (R11557, EC 2.7.8.43). Catalysed by lipid A ethanolaminephosphotransferase: AMEC673_03840.
* Octadecanoyl-[acyl-carrier protein] + H. pylori KDO2-lipid IVA <=> Stearoyl-KDO2-lipid IVA + Acyl-carrier protein (R12193, EC 2.3.1.-). Catalysed by Kdo2-lipid IVA lauroyltransferase/acyltransferase: AMEC673_13600.
* 3-Deoxy-D-manno-octulosonyl-lipid IV(A) + CMP-3-deoxy-D-manno-octulosonate <=> Di[3-deoxy-D-manno-octulosonyl]-lipid IV(A) + CMP (R06285, EC 2.4.99.13). Catalysed by 3-deoxy-D-manno-octulosonic-acid transferase: AMEC673_01520.

Compounds on the reference map, across all species
UDP-N-acetyl-alpha-D-glucosamine; Acyl-carrier protein; 3-Deoxy-D-manno-octulosonate; Octadecanoyl-[acyl-carrier protein]; CMP-3-deoxy-D-manno-octulosonate; UDP-2,3-bis(3-hydroxytetradecanoyl)glucosamine; UDP-3-O-(3-hydroxytetradecanoyl)-N-acetylglucosamine; Lipid X; 2,3,2'3'-Tetrakis(3-hydroxytetradecanoyl)-D-glucosaminyl-1,6-beta-D-glucosamine 1,4'-bisphosphate; Lipid A disaccharide; Dodecanoyl-[acyl-carrier protein]; Tetradecanoyl-[acp]; UDP-3-O-(3-hydroxytetradecanoyl)-D-glucosamine; 3-Deoxy-D-manno-octulosonyl-lipid IV(A); KDO2-lipid IVA; KDO2-lipid A; Lauroyl-KDO2-lipid IV(A); ADP-L-glycero-beta-D-manno-heptose; Undecaprenyl phosphate alpha-L-Ara4N; 4-O-Phospho-alpha-Kdo-(2->6)-lipid IVA; Lipid IIA; alpha-Kdo-(2->4)-alpha-Kdo-(2->6)-[4-P-L-Ara4N]-lipid A; (9Z)-Hexadec-9-enoyl-KDO2-lipid IV(A); KDO2-lipid A 1-diphosphate; PEtN-KDO2-lipid A; KDO2-lipid A 1-(2-aminoethyl diphosphate); KDO2-lipid A 1,4'-bis(2-aminoethyl diphosphate); Lipid IVB; Deacyl-lipid IVB; Deacyl-lipid IVA; H. pylori KDO2-lipid A; Palmitoleoyl-myristoyl-KDO2-lipid A; 3'-O-Deacylated KDO2-lipid A; C16-KDO2-lipid A; 1-Dephospho-KDO2-lipid A; 1-PEtN-KDO2-lipid A; 1-PEtN-KDO-lipid A; 4'-Dephosphorylated 1-PEtN-KDO-lipid A; H. pylori KDO-lipid A; Stearoyl-KDO2-lipid IVA; Lipid IIB; (S)-2-Hydroxymyristate-modified lipid A; H. pylori KDO2-lipid IVA

Related pathways
* Amino sugar and nucleotide sugar metabolism; Biosynthesis of various nucleotide sugars
